Organism: Salix purpurea
Source: PlantRegMap
Method: promoter scan with the factor's binding motif, no further support

Genes with the motif in their promoter (642):
SapurV1A.0001s1160, SapurV1A.0001s1510, SapurV1A.0001s1820, SapurV1A.0001s1870, SapurV1A.0002s0200, SapurV1A.0002s0630, SapurV1A.0004s0080, SapurV1A.0004s1250, SapurV1A.0005s0230, SapurV1A.0005s0660, SapurV1A.0005s1320, SapurV1A.0006s1060, SapurV1A.0006s1210, SapurV1A.0006s1530, SapurV1A.0006s1570, SapurV1A.0006s1600, SapurV1A.0007s0180, SapurV1A.0007s0270, SapurV1A.0007s0680, SapurV1A.0008s0120, SapurV1A.0008s0140, SapurV1A.0009s0160, SapurV1A.0009s0440, SapurV1A.0009s1050, SapurV1A.0009s1220,
SapurV1A.0009s1230, SapurV1A.0010s0060, SapurV1A.0010s1210, SapurV1A.0011s0420, SapurV1A.0011s0480, SapurV1A.0011s0500, SapurV1A.0011s0800, SapurV1A.0012s0380, SapurV1A.0013s0110, SapurV1A.0013s0960, SapurV1A.0013s1010, SapurV1A.0014s1000, SapurV1A.0016s0670, SapurV1A.0016s0790, SapurV1A.0017s0020, SapurV1A.0017s0190, SapurV1A.0017s0230, SapurV1A.0018s0270, SapurV1A.0019s0040, SapurV1A.0020s0360, SapurV1A.0021s0310, SapurV1A.0023s0420, SapurV1A.0023s0770, SapurV1A.0023s0930, SapurV1A.0023s1070,
SapurV1A.0024s0010, SapurV1A.0025s0760, SapurV1A.0027s0880, SapurV1A.0028s0460, SapurV1A.0028s0610, SapurV1A.0029s0430, SapurV1A.0030s0140, SapurV1A.0030s0440, SapurV1A.0031s0140, SapurV1A.0031s0390, SapurV1A.0032s0100, SapurV1A.0032s0310, SapurV1A.0033s0730, SapurV1A.0036s1130, SapurV1A.0037s0490, SapurV1A.0037s0740, SapurV1A.0038s0240, SapurV1A.0039s0570, SapurV1A.0040s0210, SapurV1A.0041s0050, SapurV1A.0041s0360, SapurV1A.0041s0480, SapurV1A.0042s0090, SapurV1A.0042s0740, SapurV1A.0042s0780,
SapurV1A.0043s0300, SapurV1A.0043s0360, SapurV1A.0043s0730, SapurV1A.0044s0070, SapurV1A.0045s0390, SapurV1A.0045s0460, SapurV1A.0046s0330, SapurV1A.0047s0260, SapurV1A.0047s0390, SapurV1A.0048s0010, SapurV1A.0048s0080, SapurV1A.0048s0220, SapurV1A.0048s0730, SapurV1A.0049s0130, SapurV1A.0049s0200, SapurV1A.0050s0360, SapurV1A.0056s0100, SapurV1A.0056s0640, SapurV1A.0056s0730, SapurV1A.0057s0620, SapurV1A.0058s0270, SapurV1A.0058s0480, SapurV1A.0058s0620, SapurV1A.0059s0630, SapurV1A.0059s0770,
SapurV1A.0060s0310, SapurV1A.0060s0530, SapurV1A.0060s0660, SapurV1A.0060s0740, SapurV1A.0061s0070, SapurV1A.0061s0300, SapurV1A.0061s0610, SapurV1A.0068s0820, SapurV1A.0069s0370, SapurV1A.0070s0630, SapurV1A.0071s0410, SapurV1A.0072s0110, SapurV1A.0072s0430, SapurV1A.0072s0450, SapurV1A.0072s0650, SapurV1A.0073s0030, SapurV1A.0076s0060, SapurV1A.0077s0040, SapurV1A.0079s0250, SapurV1A.0080s0010, SapurV1A.0083s0060, SapurV1A.0088s0110, SapurV1A.0088s0540, SapurV1A.0091s0370, SapurV1A.0093s0090,
SapurV1A.0093s0450, SapurV1A.0094s0230, SapurV1A.0096s0070, SapurV1A.0098s0480, SapurV1A.0099s0430, SapurV1A.0101s0090, SapurV1A.0103s0300, SapurV1A.0105s0180, SapurV1A.0108s0030, SapurV1A.0108s0050, SapurV1A.0113s0260, SapurV1A.0114s0050, SapurV1A.0114s0420, SapurV1A.0115s0250, SapurV1A.0117s0030, SapurV1A.0122s0600, SapurV1A.0124s0580, SapurV1A.0125s0560, SapurV1A.0127s0180, SapurV1A.0128s0180, SapurV1A.0132s0240, SapurV1A.0133s0430, SapurV1A.0134s0430, SapurV1A.0135s0090, SapurV1A.0136s0060,
SapurV1A.0137s0120, SapurV1A.0140s0340, SapurV1A.0140s0500, SapurV1A.0145s0040, SapurV1A.0145s0250, SapurV1A.0145s0340, SapurV1A.0146s0040, SapurV1A.0147s0150, SapurV1A.0152s0390, SapurV1A.0154s0220, SapurV1A.0158s0330, SapurV1A.0159s0260, SapurV1A.0160s0250, SapurV1A.0161s0020, SapurV1A.0161s0040, SapurV1A.0162s0010, SapurV1A.0165s0030, SapurV1A.0166s0410, SapurV1A.0167s0330, SapurV1A.0168s0380, SapurV1A.0172s0090, SapurV1A.0176s0260, SapurV1A.0177s0300, SapurV1A.0185s0290, SapurV1A.0186s0230,
SapurV1A.0188s0070, SapurV1A.0188s0540, SapurV1A.0189s0310, SapurV1A.0193s0070, SapurV1A.0195s0140, SapurV1A.0198s0030, SapurV1A.0199s0300, SapurV1A.0203s0240, SapurV1A.0203s0250, SapurV1A.0203s0260, SapurV1A.0204s0170, SapurV1A.0205s0180, SapurV1A.0206s0380, SapurV1A.0208s0080, SapurV1A.0209s0270, SapurV1A.0209s0280, SapurV1A.0213s0300, SapurV1A.0215s0440, SapurV1A.0216s0220, SapurV1A.0216s0260, SapurV1A.0218s0020, SapurV1A.0218s0290, SapurV1A.0218s0310, SapurV1A.0219s0340, SapurV1A.0220s0060,
SapurV1A.0222s0120, SapurV1A.0222s0310, SapurV1A.0224s0010, SapurV1A.0225s0020, SapurV1A.0225s0040, SapurV1A.0226s0350, SapurV1A.0227s0250, SapurV1A.0232s0080, SapurV1A.0233s0190, SapurV1A.0233s0340, SapurV1A.0235s0180, SapurV1A.0237s0170, SapurV1A.0242s0090, SapurV1A.0243s0260, SapurV1A.0245s0130, SapurV1A.0248s0280, SapurV1A.0250s0360, SapurV1A.0251s0230, SapurV1A.0253s0200, SapurV1A.0253s0310, SapurV1A.0254s0050, SapurV1A.0256s0070, SapurV1A.0256s0250, SapurV1A.0261s0170, SapurV1A.0265s0090,
SapurV1A.0266s0430, SapurV1A.0267s0150, SapurV1A.0267s0400, SapurV1A.0269s0270, SapurV1A.0270s0280, SapurV1A.0273s0130, SapurV1A.0276s0200, SapurV1A.0279s0350, SapurV1A.0281s0070, SapurV1A.0281s0230, SapurV1A.0283s0250, SapurV1A.0285s0210, SapurV1A.0289s0220, SapurV1A.0289s0330, SapurV1A.0293s0030, SapurV1A.0302s0260, SapurV1A.0302s0300, SapurV1A.0305s0070, SapurV1A.0305s0130, SapurV1A.0307s0160, SapurV1A.0311s0130, SapurV1A.0311s0220, SapurV1A.0312s0020, SapurV1A.0314s0280, SapurV1A.0314s0340,
SapurV1A.0317s0110, SapurV1A.0317s0410, SapurV1A.0326s0450, SapurV1A.0330s0020, SapurV1A.0338s0020, SapurV1A.0341s0100, SapurV1A.0345s0290, SapurV1A.0345s0300, SapurV1A.0346s0020, SapurV1A.0346s0030, SapurV1A.0346s0050, SapurV1A.0347s0020, SapurV1A.0349s0110, SapurV1A.0350s0170, SapurV1A.0356s0030, SapurV1A.0356s0260, SapurV1A.0359s0110, SapurV1A.0361s0170, SapurV1A.0367s0150, SapurV1A.0377s0030, SapurV1A.0377s0150, SapurV1A.0379s0070, SapurV1A.0379s0110, SapurV1A.0384s0250, SapurV1A.0392s0140,
SapurV1A.0393s0050, SapurV1A.0393s0130, SapurV1A.0395s0190, SapurV1A.0396s0180, SapurV1A.0398s0140, SapurV1A.0398s0150, SapurV1A.0398s0200, SapurV1A.0398s0300, SapurV1A.0402s0020, SapurV1A.0403s0120, SapurV1A.0405s0090, SapurV1A.0407s0080, SapurV1A.0407s0310, SapurV1A.0410s0050, SapurV1A.0411s0100, SapurV1A.0412s0140, SapurV1A.0413s0110, SapurV1A.0415s0120, SapurV1A.0418s0140, SapurV1A.0425s0260, SapurV1A.0432s0250, SapurV1A.0441s0050, SapurV1A.0447s0020, SapurV1A.0448s0080, SapurV1A.0449s0160,
SapurV1A.0453s0010, SapurV1A.0454s0120, SapurV1A.0459s0150, SapurV1A.0460s0110, SapurV1A.0466s0110, SapurV1A.0468s0140, SapurV1A.0468s0210, SapurV1A.0469s0070, SapurV1A.0469s0160, SapurV1A.0469s0170, SapurV1A.0476s0110, SapurV1A.0477s0150, SapurV1A.0477s0260, SapurV1A.0478s0040, SapurV1A.0482s0090, SapurV1A.0485s0050, SapurV1A.0486s0070, SapurV1A.0487s0170, SapurV1A.0490s0130, SapurV1A.0491s0160, SapurV1A.0492s0070, SapurV1A.0494s0120, SapurV1A.0501s0010, SapurV1A.0503s0010, SapurV1A.0504s0130,
SapurV1A.0507s0020, SapurV1A.0508s0070, SapurV1A.0510s0170, SapurV1A.0512s0110, SapurV1A.0513s0010, SapurV1A.0517s0030, SapurV1A.0528s0040, SapurV1A.0534s0010, SapurV1A.0534s0290, SapurV1A.0538s0060, SapurV1A.0539s0060, SapurV1A.0543s0070, SapurV1A.0547s0030, SapurV1A.0548s0100, SapurV1A.0550s0040, SapurV1A.0550s0180, SapurV1A.0552s0040, SapurV1A.0554s0190, SapurV1A.0554s0270, SapurV1A.0557s0160, SapurV1A.0561s0030, SapurV1A.0561s0100, SapurV1A.0569s0060, SapurV1A.0571s0030, SapurV1A.0571s0100,
SapurV1A.0573s0180, SapurV1A.0578s0150, SapurV1A.0587s0160, SapurV1A.0588s0100, SapurV1A.0589s0020, SapurV1A.0592s0170, SapurV1A.0599s0050, SapurV1A.0602s0030, SapurV1A.0602s0120, SapurV1A.0609s0070, SapurV1A.0612s0160, SapurV1A.0614s0050, SapurV1A.0617s0070, SapurV1A.0636s0130, SapurV1A.0637s0220, SapurV1A.0641s0110, SapurV1A.0643s0030, SapurV1A.0643s0040, SapurV1A.0645s0020, SapurV1A.0647s0100, SapurV1A.0649s0020, SapurV1A.0652s0040, SapurV1A.0658s0030, SapurV1A.0658s0050, SapurV1A.0665s0010,
SapurV1A.0667s0050, SapurV1A.0667s0120, SapurV1A.0668s0170, SapurV1A.0668s0180, SapurV1A.0672s0100, SapurV1A.0673s0140, SapurV1A.0675s0040, SapurV1A.0680s0030, SapurV1A.0685s0040, SapurV1A.0695s0040, SapurV1A.0698s0070, SapurV1A.0707s0050, SapurV1A.0711s0110, SapurV1A.0720s0160, SapurV1A.0722s0090, SapurV1A.0722s0120, SapurV1A.0727s0110, SapurV1A.0736s0050, SapurV1A.0743s0070, SapurV1A.0751s0180, SapurV1A.0752s0130, SapurV1A.0756s0050, SapurV1A.0756s0070, SapurV1A.0761s0050, SapurV1A.0767s0130,
SapurV1A.0768s0030, SapurV1A.0769s0090, SapurV1A.0770s0080, SapurV1A.0775s0090, SapurV1A.0776s0010, SapurV1A.0779s0110, SapurV1A.0779s0120, SapurV1A.0781s0090, SapurV1A.0791s0130, SapurV1A.0798s0210, SapurV1A.0801s0170, SapurV1A.0810s0190, SapurV1A.0823s0150, SapurV1A.0825s0140, SapurV1A.0827s0020, SapurV1A.0827s0030, SapurV1A.0829s0130, SapurV1A.0832s0130, SapurV1A.0836s0010, SapurV1A.0836s0040, SapurV1A.0841s0010, SapurV1A.0844s0010, SapurV1A.0853s0010, SapurV1A.0857s0240, SapurV1A.0858s0050,
SapurV1A.0860s0140, SapurV1A.0864s0050, SapurV1A.0866s0040, SapurV1A.0871s0040, SapurV1A.0871s0110, SapurV1A.0878s0120, SapurV1A.0878s0130, SapurV1A.0885s0160, SapurV1A.0890s0080, SapurV1A.0890s0090, SapurV1A.0909s0130, SapurV1A.0911s0060, SapurV1A.0921s0030, SapurV1A.0925s0080, SapurV1A.0926s0080, SapurV1A.0927s0090, SapurV1A.0933s0050, SapurV1A.0942s0110, SapurV1A.0943s0070, SapurV1A.0943s0080, SapurV1A.0957s0140, SapurV1A.0961s0070, SapurV1A.0962s0010, SapurV1A.0962s0120, SapurV1A.0967s0030,
SapurV1A.0969s0020, SapurV1A.0971s0070, SapurV1A.0974s0060, SapurV1A.0976s0060, SapurV1A.0976s0080, SapurV1A.1018s0020, SapurV1A.1029s0010, SapurV1A.1035s0030, SapurV1A.1037s0040, SapurV1A.1043s0020, SapurV1A.1064s0010, SapurV1A.1073s0040, SapurV1A.1078s0100, SapurV1A.1079s0100, SapurV1A.1082s0010, SapurV1A.1087s0080, SapurV1A.1096s0080, SapurV1A.1102s0020, SapurV1A.1102s0030, SapurV1A.1105s0100, SapurV1A.1105s0130, SapurV1A.1116s0150, SapurV1A.1118s0140, SapurV1A.1119s0010, SapurV1A.1119s0020,
SapurV1A.1130s0010, SapurV1A.1130s0020, SapurV1A.1142s0050, SapurV1A.1142s0060, SapurV1A.1145s0070, SapurV1A.1146s0030, SapurV1A.1151s0090, SapurV1A.1156s0170, SapurV1A.1162s0120, SapurV1A.1167s0070, SapurV1A.1168s0070, SapurV1A.1172s0050, SapurV1A.1193s0050, SapurV1A.1195s0090, SapurV1A.1205s0080, SapurV1A.1229s0060, SapurV1A.1233s0030, SapurV1A.1258s0030, SapurV1A.1271s0090, SapurV1A.1275s0030, SapurV1A.1281s0020, SapurV1A.1287s0050, SapurV1A.1290s0160, SapurV1A.1292s0050, SapurV1A.1301s0080,
SapurV1A.1311s0090, SapurV1A.1313s0070, SapurV1A.1318s0030, SapurV1A.1330s0030, SapurV1A.1349s0120, SapurV1A.1357s0030, SapurV1A.1361s0010, SapurV1A.1363s0070, SapurV1A.1366s0080, SapurV1A.1383s0070, SapurV1A.1403s0080, SapurV1A.1414s0050, SapurV1A.1415s0070, SapurV1A.1418s0020, SapurV1A.1422s0040, SapurV1A.1430s0010, SapurV1A.1438s0110, SapurV1A.1445s0040, SapurV1A.1445s0080, SapurV1A.1463s0090, SapurV1A.1464s0060, SapurV1A.1466s0030, SapurV1A.1473s0020, SapurV1A.1477s0030, SapurV1A.1477s0050,
SapurV1A.1483s0040, SapurV1A.1501s0030, SapurV1A.1505s0040, SapurV1A.1508s0030, SapurV1A.1513s0010, SapurV1A.1518s0030, SapurV1A.1521s0010, SapurV1A.1523s0050, SapurV1A.1527s0010, SapurV1A.1528s0020, SapurV1A.1530s0010, SapurV1A.1530s0040, SapurV1A.1533s0120, SapurV1A.1538s0010, SapurV1A.1568s0060, SapurV1A.1568s0070, SapurV1A.1571s0080, SapurV1A.1577s0050, SapurV1A.1577s0060, SapurV1A.1582s0030, SapurV1A.1594s0030, SapurV1A.1597s0020, SapurV1A.1612s0060, SapurV1A.1628s0010, SapurV1A.1664s0030,
SapurV1A.1680s0030, SapurV1A.1705s0010, SapurV1A.1719s0040, SapurV1A.1720s0040, SapurV1A.1722s0010, SapurV1A.1723s0040, SapurV1A.1732s0050, SapurV1A.1770s0010, SapurV1A.1780s0010, SapurV1A.1781s0030, SapurV1A.1801s0060, SapurV1A.1808s0020, SapurV1A.1818s0050, SapurV1A.1826s0010, SapurV1A.1837s0050, SapurV1A.1839s0060, SapurV1A.1846s0010, SapurV1A.1850s0050, SapurV1A.1926s0020, SapurV1A.1936s0010, SapurV1A.1968s0040, SapurV1A.1982s0020, SapurV1A.2003s0050, SapurV1A.2003s0070, SapurV1A.2011s0020,
SapurV1A.2016s0020, SapurV1A.2070s0020, SapurV1A.2125s0010, SapurV1A.2197s0010, SapurV1A.2376s0020, SapurV1A.2388s0030, SapurV1A.2507s0010, SapurV1A.2542s0020, SapurV1A.2616s0020, SapurV1A.2632s0020, SapurV1A.2662s0020, SapurV1A.2687s0010, SapurV1A.2744s0010, SapurV1A.2775s0010, SapurV1A.2810s0030, SapurV1A.2815s0020, SapurV1A.2835s0010, SapurV1A.2868s0010, SapurV1A.2905s0010, SapurV1A.2916s0010, SapurV1A.3099s0010, SapurV1A.3180s0010, SapurV1A.3197s0020, SapurV1A.3281s0020, SapurV1A.3283s0010,
SapurV1A.3292s0010, SapurV1A.3352s0030, SapurV1A.3362s0020, SapurV1A.3409s0030, SapurV1A.3541s0020, SapurV1A.3592s0010, SapurV1A.3635s0010, SapurV1A.3669s0010, SapurV1A.3719s0020, SapurV1A.3719s0030, SapurV1A.3722s0010, SapurV1A.3852s0010, SapurV1A.3968s0010, SapurV1A.4070s0010, SapurV1A.4074s0010, SapurV1A.4081s0010, SapurV1A.4221s0020, SapurV1A.4287s0010, SapurV1A.4314s0010, SapurV1A.4547s0010, SapurV1A.4713s0010, SapurV1A.5043s0010, SapurV1A.5148s0010, SapurV1A.5157s0010, SapurV1A.5233s0010,
SapurV1A.5238s0020, SapurV1A.5342s0010, SapurV1A.5398s0010, SapurV1A.5500s0010, SapurV1A.5625s0010, SapurV1A.5671s0010, SapurV1A.5896s0010, SapurV1A.5927s0010, SapurV1A.6297s0010, SapurV1A.6400s0010, SapurV1A.6501s0010, SapurV1A.6523s0010, SapurV1A.6524s0010, SapurV1A.7727s0010, SapurV1A.7809s0010, SapurV1A.7810s0010, SapurV1A.8765s0010

Regulon: SapurV1A.0650s0110 targets
